Organism: Hymenobacter roseosalivarius DSM 11622. Proteins placed by automatic annotation (unreviewed entries).

Sub-pathway: GDP-L-fucose from GDP-alpha-D-mannose
Step 2 of 2: GDP-L-fucose synthase (EC 1.1.1.271). Genes: fcl (SAMN00120144_0926, A0A1W1V7Y9), fcl (SAMN00120144_3656, A0A1W1VHH6)
  GDP-beta-L-fucose + NADP(+) = GDP-4-dehydro-alpha-D-rhamnose + NADPH + H(+) [RHEA:18885]

Pathway: GDP-L-fucose biosynthesis via de novo pathway (nucleotide-sugar biosynthesis) in Hymenobacter roseosalivarius DSM 11622.
